GMP biosynthesis in Candidatus Endolissoclinum faulkneri L5

Class: Purine metabolism. Proteins placed by automatic annotation (unreviewed entries).

Sub-pathway: GMP from XMP (L-Gln route)
Step 1 of 1: GMP synthase (glutamine-hydrolyzing) (EC 6.3.5.2). Genes: guaA (P856_585, V9TT89)
  XMP + L-glutamine + ATP + H2O = GMP + L-glutamate + AMP + diphosphate + 2 H(+) [RHEA:11680]
